# External stimuli response > temperature > heat response > organellar chaperone (Clp-p/Clp-m)

Organism: Olea europaea
Source: MapMan bin assignment (PLAZA 5.0)

Genes assigned to this bin (1):
- Oeu062146.1

Identifier: 26.4.2.4
Parent bin: External stimuli response > temperature > heat response
